Protein homeostasis > ubiquitin-proteasome system > N-degron pathways > Arg/N-degron pathway > Arg/N-recognin activities > type-II-residues E3 ubiquitin ligase (PRT1)
Micromonas commoda, MapMan bin assignment (PLAZA 5.0)

Identifier: 19.2.1.2.2.2
Parent bin: Protein homeostasis > ubiquitin-proteasome system > N-degron pathways > Arg/N-degron pathway > Arg/N-recognin activities

Genes assigned to this bin (1):
- MCO16G654
